D-ribose degradation in Bradyrhizobium sacchari

Class: Carbohydrate metabolism. Proteins placed by automatic annotation (unreviewed entries).

Sub-pathway: D-ribose 5-phosphate from beta-D-ribopyranose
Step 2 of 2: ribokinase (EC 2.7.1.15). Genes: rbsK (FBZ95_107618, A0A560JKP3)
  D-ribose + ATP = D-ribose 5-phosphate + ADP + H(+) [RHEA:13697]
